UDP-N-acetyl-alpha-D-glucosamine biosynthesis in Paraburkholderia ultramafica

Class: Nucleotide-sugar biosynthesis. Proteins placed by automatic annotation (unreviewed entries).

Sub-pathway: UDP-N-acetyl-alpha-D-glucosamine from N-acetyl-alpha-D-glucosamine 1-phosphate
Step 1 of 1: UDP-N-acetylglucosamine diphosphorylase (EC 2.7.7.23); glucosamine-1-phosphate N-acetyltransferase (EC 2.3.1.157). Genes: glmU (LMG28614_02269, A0A6S7B360)
  N-acetyl-alpha-D-glucosamine 1-phosphate + UTP + H(+) = UDP-N-acetyl-alpha-D-glucosamine + diphosphate [RHEA:13509]
  alpha-D-glucosamine 1-phosphate + acetyl-CoA = N-acetyl-alpha-D-glucosamine 1-phosphate + CoA + H(+) [RHEA:13725]
